Organism: Vigna radiata
Source: PlantRegMap
Method: promoter scan with the factor's binding motif, no further support

Genes with the motif in their promoter (242):
Vradi0007s00790, Vradi0007s00980, Vradi0007s01510, Vradi0007s01730, Vradi0048s00430, Vradi0051s00080, Vradi0051s00190, Vradi0070s00060, Vradi0083s00420, Vradi0083s00520, Vradi0083s00670, Vradi0083s01200, Vradi0086s00650, Vradi0095s00020, Vradi0134s00570, Vradi0137s00140, Vradi0137s00300, Vradi0146s00120, Vradi0154s00060, Vradi0160s00330, Vradi0161s00400, Vradi0171s00240, Vradi0179s00160, Vradi0180s00010, Vradi0198s00060,
Vradi01g00760, Vradi01g00770, Vradi01g01570, Vradi01g01590, Vradi01g03030, Vradi01g03240, Vradi01g04750, Vradi01g06730, Vradi01g07550, Vradi01g09370, Vradi01g10240, Vradi01g10330, Vradi01g11450, Vradi01g12180, Vradi01g12200, Vradi01g12510, Vradi01g13820, Vradi01g13830, Vradi01g14510, Vradi01g14670, Vradi0207s00140, Vradi0209s00070, Vradi0212s00070, Vradi0214s00030, Vradi0221s00090,
Vradi0230s00040, Vradi0239s00050, Vradi0246s00340, Vradi0259s00180, Vradi0262s00060, Vradi0263s00020, Vradi02g01050, Vradi02g01560, Vradi02g02940, Vradi02g03470, Vradi02g04330, Vradi02g05250, Vradi02g07490, Vradi02g09280, Vradi02g10970, Vradi02g11490, Vradi02g12410, Vradi02g12450, Vradi02g13330, Vradi0304s00060, Vradi0327s00070, Vradi0359s00040, Vradi0361s00030, Vradi0364s00100, Vradi0381s00070,
Vradi03g01510, Vradi03g02260, Vradi03g03840, Vradi03g04150, Vradi03g04420, Vradi03g04980, Vradi03g05200, Vradi03g06900, Vradi03g06950, Vradi03g07020, Vradi03g09340, Vradi03g09360, Vradi03g09570, Vradi03g09710, Vradi04g00820, Vradi04g01200, Vradi04g02720, Vradi04g04190, Vradi04g05050, Vradi04g05800, Vradi04g07360, Vradi04g09310, Vradi04g09340, Vradi04g09540, Vradi04g09550,
Vradi04g10010, Vradi04g10570, Vradi04g10580, Vradi04g11610, Vradi05g01250, Vradi05g02530, Vradi05g04730, Vradi05g06100, Vradi05g06890, Vradi05g07200, Vradi05g07820, Vradi05g08590, Vradi05g09580, Vradi05g10140, Vradi05g11380, Vradi05g11520, Vradi05g11790, Vradi05g14930, Vradi05g17040, Vradi05g17530, Vradi05g17630, Vradi05g21750, Vradi05g21760, Vradi05g22870, Vradi05g23160,
Vradi05g23260, Vradi06g01410, Vradi06g02100, Vradi06g02720, Vradi06g02800, Vradi06g03630, Vradi06g05390, Vradi06g07220, Vradi06g08060, Vradi06g08160, Vradi06g10240, Vradi06g12430, Vradi06g13950, Vradi06g15160, Vradi06g15400, Vradi06g15910, Vradi06g16180, Vradi06g16290, Vradi06g16480, Vradi07g02710, Vradi07g02840, Vradi07g05420, Vradi07g05430, Vradi07g06860, Vradi07g09320,
Vradi07g10180, Vradi07g11430, Vradi07g13780, Vradi07g13840, Vradi07g15130, Vradi07g16620, Vradi07g20360, Vradi07g20790, Vradi07g21000, Vradi07g23030, Vradi07g23680, Vradi07g24230, Vradi07g24340, Vradi07g25290, Vradi07g26190, Vradi07g26330, Vradi07g26560, Vradi07g27080, Vradi07g27640, Vradi07g29060, Vradi07g29280, Vradi07g29300, Vradi07g29670, Vradi07g30830, Vradi07g31140,
Vradi07g31150, Vradi08g01070, Vradi08g01240, Vradi08g03210, Vradi08g03320, Vradi08g03670, Vradi08g07310, Vradi08g07840, Vradi08g09840, Vradi08g10360, Vradi08g11630, Vradi08g12220, Vradi08g12280, Vradi08g12300, Vradi08g13240, Vradi08g13960, Vradi08g14070, Vradi08g14790, Vradi08g15340, Vradi08g20210, Vradi08g20760, Vradi08g21290, Vradi08g23220, Vradi09g01000, Vradi09g03390,
Vradi09g04030, Vradi09g04290, Vradi09g06040, Vradi09g06880, Vradi09g07620, Vradi09g08000, Vradi10g00180, Vradi10g00600, Vradi10g01660, Vradi10g01890, Vradi10g02740, Vradi10g02840, Vradi10g03540, Vradi10g03710, Vradi10g06850, Vradi10g06860, Vradi10g07070, Vradi10g07180, Vradi10g07870, Vradi10g07940, Vradi10g08390, Vradi10g09980, Vradi10g10150, Vradi10g11350, Vradi10g11650,
Vradi10g12690, Vradi11g00270, Vradi11g01410, Vradi11g03210, Vradi11g05300, Vradi11g05350, Vradi11g06230, Vradi11g06810, Vradi11g08140, Vradi11g08770, Vradi11g08830, Vradi11g09560, Vradi11g09850, Vradi11g10550, Vradi11g10770, Vradi11g13370, Vradi1848s00010

Regulon: Vradi07g30880 targets
